# ABC transporters - Hoyosella subflava
KEGG pathway asd02010
Organism: Hoyosella subflava (Prokaryotes > Bacteria > Actinomycetota > Hoyosella)
The steps and any description are KEGG's general ones. This genome's genes are matched to them by orthology.
Class: Environmental Information Processing > Membrane transport

Interactions and regulation (reference wiring, genes placed by orthology):
  Key: -> activation, -| inhibition, => induced expression, =| repressed expression, --- binding, -+- dissociation, ..> indirect effect, -/- lost interaction, ... state change.
  Sulfate/Thiosulfate is linked to the complex of cysA1 + cysW + cysT (relation type not given)
  Orthophosphate is linked to the complex of pstB/AS9A_0752 [pstB]/AS9A_1205 [pstB] + pstA/AS9A_1204 [pstA] + pstC/AS9A_1203 [pstC] + AS9A_0575 [pstS]/AS9A_0749 [pstS]/AS9A_1202 [pstS] (relation type not given)
  Lipopolysaccharide is linked to the complex of AS9A_0148 [wzt] + AS9A_0149 [wzm] (relation type not given)
  Alkanesulfonate is linked to the complex of AS9A_3874 [ssuB] + AS9A_3873 [ssuC] + AS9A_3875 [ssuA]/AS9A_3886 [ssuA] (relation type not given)
  Thiamine is linked to the complex of AS9A_3377 [thiQ] + AS9A_3378 [thiP] + AS9A_3379 [thiB] (relation type not given)
  Fe3+ is linked to the complex of AS9A_3850 [afuC] + AS9A_3851 [afuB] + AS9A_3852 [afuA] (relation type not given)
  Molybdate is linked to the complex of AS9A_2360 [modC] + modB + AS9A_2358 [modA] (relation type not given)
  L-Glutamate is linked to the complex of AS9A_2407 [gluA] + AS9A_2410 [gluD] + AS9A_2409 [gluC] + AS9A_2408 [gluB] (relation type not given)
  Maltose/Maltodextrin is linked to AS9A_0949 [msmX] group (AS9A_0949 [msmX], AS9A_1673 [msmX], AS9A_1720 [msmX], AS9A_2049 [msmX], AS9A_2496 [msmX], AS9A_4394 [msmX]) (relation type not given)
  Betaine/Choline/L-Proline is linked to the complex of AS9A_2080 [opuA] + AS9A_2078 [opuBD]/AS9A_2079 [opuBD] + AS9A_2081 [opuC] (relation type not given)
  Galactose oligosaccharide/Cyclomaltodextrin/Maltodextrin is linked to the complex of AS9A_0949 [msmX] group + AS9A_1674 [ganQ] + AS9A_1675 [ganP] + AS9A_1676 [cycB] (relation type not given)
  L-Valine/L-Leucine/L-Isoleucine is linked to the complex of AS9A_1473 [livF]/AS9A_3955 [livF] + AS9A_1474 [livG]/AS9A_3956 [livG] + AS9A_1475 [livM]/AS9A_3959 [livM] + AS9A_1476 [livH]/AS9A_3958 [livH] + AS9A_1472 [livK] (relation type not given)
  Melibiose/Raffinose/Isomaltotriose is linked to AS9A_0949 [msmX] group (relation type not given)
  Mannitol/D-Sorbitol is linked to the complex of AS9A_0949 [msmX] group + AS9A_4395 [smoG] + AS9A_4396 [smoF] + AS9A_4397 [smoE] (relation type not given)
  Urea is linked to the complex of AS9A_0597 [urtE] + AS9A_0598 [urtD] + AS9A_0599 [urtC] + AS9A_0600 [urtB] + amiC/AS9A_0601 [urtA] (relation type not given)
  Sucrose/Maltose/alpha,alpha-Trehalose is linked to AS9A_0949 [msmX] group (relation type not given)
  alpha,alpha-Trehalose/Maltose is linked to the complex of AS9A_0950 [thuG]/AS9A_4553 [thuG] + AS9A_0951 [thuF]/AS9A_2494 [thuF]/AS9A_4554 [thuF] + AS9A_2493 [thuE]/AS9A_4555 [thuE] (relation type not given)
  Glutathione is linked to the complex of AS9A_1095 [gsiD] + AS9A_1094 [gsiC] + AS9A_1093 [gsiB] (relation type not given)
  Cellobiose is linked to AS9A_0949 [msmX] group (relation type not given)
  alpha-1,5-L-Arabinobiose/alpha-1,5-L-Arabinotriose/alpha-1,5-L-Arabinotetraose is linked to AS9A_0949 [msmX] group (relation type not given)
  Chitobiose is linked to AS9A_0949 [msmX] group (relation type not given)
  Phospholipid is linked to the complex of AS9A_0408 [mlaF]/AS9A_0419 [mlaF]/AS9A_0812 [mlaF] + yrbE4A group (yrbE4A, yrbE4B, yrbE5A, AS9A_0409 [mlaE], AS9A_0410 [mlaE], AS9A_0870 [mlaE], AS9A_0871 [mlaE], AS9A_0899 [mlaE], AS9A_1169 [mlaE], AS9A_1170 [mlaE]) + mce1E group (mce1E, mce4A, mce1B, mce4C, mce4D, mce1A, mce5C, mce4B, mce5A, AS9A_0411 [mlaD], AS9A_0412 [mlaD], AS9A_0415 [mlaD], AS9A_0417 [mlaD], AS9A_0426 [mlaD], AS9A_0427 [mlaD], AS9A_0873 [mlaD], AS9A_0874 [mlaD], AS9A_0875 [mlaD], AS9A_0876 [mlaD], AS9A_0877 [mlaD], AS9A_0893 [mlaD], AS9A_0894 [mlaD], AS9A_0895 [mlaD], AS9A_1163 [mlaD], AS9A_1164 [mlaD], AS9A_1165 [mlaD], AS9A_1166 [mlaD], AS9A_1167 [mlaD], AS9A_1168 [mlaD]) (relation type not given)
  Manganese is linked to the complex of AS9A_1634 [mntA] + AS9A_1633 [mntB] + AS9A_1635 [mntC] (relation type not given)
  Coelichelin/Fe-enterobactin is linked to the complex of AS9A_0139 [fagD] group (AS9A_0139 [fagD], AS9A_0545 [fagD], AS9A_1097 [fagD], AS9A_1179 [fagD], AS9A_3639 [fagD]) + AS9A_3121 [fepD]/AS9A_4218 [fepD] + AS9A_3123 [fepC]/AS9A_4220 [fepC] + AS9A_3122 [fepG]/AS9A_4219 [fepG] (relation type not given)
  D-Glucose/D-Mannose is linked to AS9A_0949 [msmX] group (relation type not given)
  AI-2/D-Ribose/D-Xylose is linked to the complex of AS9A_2239 [rbsA] + AS9A_2238 [rbsC] + AS9A_2237 [rbsB] (relation type not given)
  Biotin is linked to the complex of AS9A_2426 [bioN] + AS9A_2425 [bioM] + AS9A_2424 [bioY] (relation type not given)
  Biotin is linked to the complex of AS9A_1936 [ecfT] + AS9A_2424 [bioY] (relation type not given)
  sn-Glycerol 3-phosphate is linked to AS9A_1031 [ugpB] (relation type not given)

Genes:
  AS9A_1182: Sulfate ABC transporter sulfate-binding protein [K23163]
  cysT (AS9A_1183): Sulfate ABC transporter permease protein [K02046]
  cysW (AS9A_1184): Sulfate ABC transporter permease protein [K02047]
  cysA1 (AS9A_1185): Sulfate/thiosulfate ABC superfamily ATP binding cassette transporter, ABC protein [K02045; EC 7.3.2.3]
  AS9A_3875: Aliphatic sulfonates family ABC transporter, periplasmic ligand-binding protein [K15553]
  AS9A_3886: Aliphatic sulfonates family ABC transporter, periplasmic ligand-binding protein [K15553]
  AS9A_3873: Binding-protein-dependent transport systems inner membrane component [K15554]
  AS9A_3874: ABC transporter, ATPase subunit [K15555; EC 7.6.2.14]
  AS9A_2358: Molybdenum ABC transporter, periplasmic molybdate-binding protein [K02020]
  modB (AS9A_2359): Molybdate ABC transporter, permease protein [K02018]
  AS9A_2360: Molybdate ABC transporter, ATP-binding protein [K02017; EC 7.3.2.5]
  AS9A_3852: Ferric iron-binding periplasmic protein of ABC transporter [K02012]
  AS9A_3851: Binding-protein-dependent transport systems inner membrane component [K02011]
  AS9A_3850: ABC transporter-like protein protein [K02010; EC 7.2.2.7]
  AS9A_3379: ABC transporter periplasmic binding protein, thiB subfamily [K02064]
  AS9A_3378: ABC-type Fe3+ transport system, permease component [K02063]
  AS9A_3377: 2-aminoethylphosphonate ABC transport system, ATP-binding component PhnT [K02062; EC 7.6.2.15]
  AS9A_2081: Substrate-binding region of ABC-type glycine betaine transport system [K05845]
  AS9A_2078: putative ABC transport permease [K05846]
  AS9A_2079: Binding-protein-dependent transport systems inner membrane component [K05846]
  AS9A_2080: ABC transporter ATP-binding protein [K05847; EC 7.6.2.9]
  AS9A_0949: Carbohydrate ABC transporter ATP-binding protein [K10112; EC 7.5.2.-]
  AS9A_1673: Putative ABC transporter ATP-binding protein [K10112; EC 7.5.2.-]
  AS9A_1720: ATPase component of ABC-type sugar transport system [K10112; EC 7.5.2.-]
  AS9A_2049: Putative ABC transporter ATP-binding protein [K10112; EC 7.5.2.-]
  AS9A_2496: Carbohydrate ABC transporter ATP-binding protein [K10112; EC 7.5.2.-]
  AS9A_4394: ABC sugar transporter, ATP-binding component [K10112; EC 7.5.2.-]
  AS9A_1676: hypothetical protein [K15770]
  AS9A_1675: Maltose ABC superfamily ATP binding cassette transporter, permease protein [K15771]
  AS9A_1674: hypothetical protein [K15772]
  AS9A_4397: Putative ABC transporter substrate-binding protein [K10227]
  AS9A_4396: Putative ABC transporter permease protein [K10228]
  AS9A_4395: Putative ABC transporter permease protein [K10229]
  AS9A_2493: Extracellular solute-binding protein family 1 [K10236]
  AS9A_4555: ABC superfamily ATP binding cassette transporter, binding protein [K10236]
  AS9A_0951: Binding-protein-dependent transport systems inner membrane component [K10237]
  AS9A_2494: Binding-protein-dependent transport systems inner membrane component [K10237]
  AS9A_4554: Sugar ABC superfamily ATP binding cassette transporter, permease protein [K10237]
  AS9A_0950: Binding-protein-dependent transport systems inner membrane component [K10238]
  AS9A_4553: Sugar ABC superfamily ATP binding cassette transporter, membrane protein [K10238]
  AS9A_0411: Virulence factor Mce family protein [K02067]
  AS9A_0412: Putative Mce family protein [K02067]
  AS9A_0415: Virulence factor Mce family protein [K02067]
  mce1E (AS9A_0416): Virulence factor Mce family protein [K02067]
  AS9A_0417: Putative Mce family protein [K02067]
  mce4A (AS9A_0422): Mce family protein [K02067]
  mce1B (AS9A_0423): Putative Mce family protein [K02067]
  mce4C (AS9A_0424): Virulence factor Mce family protein [K02067]
  mce4D (AS9A_0425): MCE family protein [K02067]
  AS9A_0426: Putative Mce family protein [K02067]
  AS9A_0427: Putative Mce family protein [K02067]
  mce1A (AS9A_0872): Virulence factor Mce family protein [K02067]
  AS9A_0873: Putative Mce family protein [K02067]
  AS9A_0874: Putative Mce family protein [K02067]
  AS9A_0875: Virulence factor Mce family protein [K02067]
  AS9A_0876: Putative Mce family protein [K02067]
  AS9A_0877: Virulence factor Mce family protein [K02067]
  AS9A_0893: MCE family protein [K02067]
  AS9A_0894: Putative Mce family protein [K02067]
  AS9A_0895: Putative Mce family protein [K02067]
  mce5C (AS9A_0896): Putative Mce family protein [K02067]
  mce4B (AS9A_0897): MCE family protein [K02067]
  mce5A (AS9A_0898): Putative Mce family protein [K02067]
  AS9A_1163: Putative Mce family protein [K02067]
  AS9A_1164: Putative Mce family protein [K02067]
  AS9A_1165: Putative Mce family protein [K02067]
  AS9A_1166: Putative Mce family protein [K02067]
  AS9A_1167: Putative Mce family protein [K02067]
  AS9A_1168: Putative Mce family protein [K02067]
  AS9A_0409: hypothetical protein [K02066]
  AS9A_0410: hypothetical protein [K02066]
  yrbE4A (AS9A_0420): ABC-transporter integral membrane protein [K02066]
  yrbE4B (AS9A_0421): ABC superfamily ATP binding cassette transporter, membrane protein [K02066]
  AS9A_0870: Possible ABC transporter integral membrane protein [K02066]
  AS9A_0871: hypothetical protein [K02066]
  AS9A_0899: Putative YrbE family protein [K02066]
  yrbE5A (AS9A_0900): Putative YrbE family protein [K02066]
  AS9A_1169: Putative YrbE family protein [K02066]
  AS9A_1170: Putative YrbE family protein [K02066]
  AS9A_0408: putative bifunctional ABC transport system [K02065]
  AS9A_0419: Putative ABC transporter ATP-binding protein [K02065]
  AS9A_0812: ABC superfamily ATP binding cassette transporter, ABC protein [K02065]
  AS9A_2237: ABC-type sugar transport system periplasmic component-like protein [K10439]
  AS9A_2238: Putative D-ribose ABC transporter permease protein [K10440]
  AS9A_2239: ABC transporter-like protein [K10441; EC 7.5.2.7]
  AS9A_1031: ABC sugar transporter, solute-binding component [K05813]
  AS9A_0575: Phosphate ABC superfamily ATP binding cassette transporter, binding protein [K02040]
  AS9A_0749: Phosphate ABC superfamily ATP binding cassette transporter, binding protein [K02040]
  AS9A_1202: Phosphate ABC transporter, periplasmic phosphate-binding protein [K02040]
  pstC (AS9A_0750): Phosphate ABC transporter permease protein [K02037]
  AS9A_1203: Phosphate ABC transporter, inner membrane subunit PstC [K02037]
  pstA (AS9A_0751): Phosphate ABC transporter permease protein [K02038]
  AS9A_1204: Phosphate ABC transporter, inner membrane subunit PstA [K02038]
  AS9A_0752: Phosphate ABC superfamily ATP binding cassette transporter, ABC protein [K02036; EC 7.3.2.1]
  AS9A_1205: Phosphate ABC transporter, ATPase subunit [K02036; EC 7.3.2.1]
  pstB (AS9A_1206): Putative phosphate ABC transporter ATP-binding protein [K02036; EC 7.3.2.1]
  AS9A_2408: Extracellular solute-binding protein family 3 [K10005]
  AS9A_2409: Polar amino acid ABC transporter, inner membrane subunit [K10006]
  AS9A_2410: Polar amino acid ABC transporter, inner membrane subunit [K10007]
  AS9A_2407: Glutamate uptake system ATP-binding protein [K10008; EC 7.4.2.1]
  AS9A_1472: Putative ABC transporter substrate-binding protein [K01999]
  AS9A_1476: Inner-membrane translocator [K01997]
  AS9A_3958: ABC superfamily ATP binding cassette transporter, permease protein [K01997]
  AS9A_1475: ABC branched chain amino acid transporter, permease component [K01998]
  AS9A_3959: Branched chain amino acid ABC superfamily ATP binding cassette transporter, membrane protein [K01998]
  AS9A_1474: Putative ABC transporter ATP-binding protein [K01995]
  AS9A_3956: Branched-chain amino acid ABC superfamily ATP binding cassette transporter, ABC protein [K01995]
  AS9A_1473: High-affinity branched-chain amino acid transport ATP-binding protein livF [K01996]
  AS9A_3955: Branched-chain amino acid ABC superfamily ATP binding cassette transporter, ABC protein [K01996]
  AS9A_0601: Extracellular ligand-binding receptor [K11959]
  amiC (AS9A_3643): Putative aliphatic amidase regulator [K11959]
  AS9A_0600: Urea ABC superfamily ATP binding cassette transporter, membrane protein [K11960]
  AS9A_0599: Urea ABC transporter, permease protein UrtC [K11961]
  AS9A_0598: Putative ABC transporter ATP-binding protein [K11962]
  AS9A_0597: ABC transporter-like protein [K11963]
  AS9A_1093: Extracellular solute-binding protein, family 5 [K13889]
  AS9A_1094: ABC oligopeptide transporter, permease component [K13890]
  AS9A_1095: Binding-protein-dependent transport systems inner membrane component [K13891]
  AS9A_0139: ABC superfamily ATP binding cassette transporter, binding protein [K25286]
  AS9A_0545: ABC-type Fe3+-hydroxamate transport system, periplasmic component [K25286]
  AS9A_1097: Periplasmic binding protein [K25286]
  AS9A_1179: Putative ferric nocobactin-binding protein [K25286]
  AS9A_3639: Ferric siderophore ABC superfamily ATP binding cassette transporter, binding protein [K25286]
  AS9A_3121: Putative iron-siderophore ABC transporter permease protein [K23186]
  AS9A_4218: Ferric siderophore ABC superfamily ATP binding cassette transporter, permease protein [K23186]
  AS9A_3122: Putative iron-siderophore ABC transporter permease protein [K23187]
  AS9A_4219: Transport system permease protein [K23187]
  AS9A_3123: Putative iron-siderophore ABC transporter ATP-binding protein [K23188; EC 7.2.2.17, 7.2.2.-]
  AS9A_4220: Ferric enterobactin transport ATP-binding protein [K23188; EC 7.2.2.17, 7.2.2.-]
  AS9A_1635: Putative ABC transporter substrate-binding protein [K11601]
  AS9A_1633: manganese ABC transporter, inner membrane subunit MntB [K11602]
  AS9A_1634: Putative cation ABC transporter, ATP-binding protein [K11603; EC 7.2.2.5]
  AS9A_2424: BioY protein [K03523]
  AS9A_2426: Cobalt transport protein [K16783]
  AS9A_2425: ABC transporter-like protein [K16784; EC 7.6.2.-]
  AS9A_1936: hypothetical protein [K16785]
  AS9A_0149: Putative ABC transporter permease protein [K09690]
  AS9A_0148: O-antigen export system [K09691; EC 7.5.2.14]
  AS9A_3724: Cell division protein FtsX [K09811]
  ftsE (AS9A_3725): Putative cell division ABC transporter ATP-binding protein [K09812]
  AS9A_3003: Putative ABC transporter permease/ATP-binding protein [K18887]
  AS9A_3002: Bifunctional ABC lipid A exporter [K18888]
  cydC (AS9A_0713): ABC transporter, CydDC cysteine exporter family, permease/ATP-binding protein CydC [K16012]
  cydD (AS9A_0712): Putative ABC transporter permease/ATP-binding protein CydD [K16013]
  AS9A_3001: ABC transporter-like protein [K18230]
